Carbohydrate digestion and absorption - Trichosurus vulpecula (common brushtail)
KEGG pathway tvp04973
Organism: Trichosurus vulpecula (common brushtail) (Eukaryotes > Animals > Mammals > other Metatheria)
Genes are placed on KEGG's reference pathway by orthology. The organism may not use every step.
Class: Organismal Systems > Digestive system

Interactions and regulation (reference wiring, genes placed by orthology):
  Key: -> activation, -| inhibition, => induced expression, =| repressed expression, --- binding, -+- dissociation, ..> indirect effect, -/- lost interaction, ... state change.
  D-Fructose -> PIK3R2 group (PIK3R2, PIK3R1, PIK3CD, PIK3CB, PIK3CA, 118848204 [PIK3R1_2_3])
  PIK3R2 group -> Phosphatidylinositol-3,4,5-trisphosphate
  Phosphatidylinositol-3,4,5-trisphosphate -> AKT2/AKT1/AKT3
  AKT2/AKT1/AKT3 -> 118836301 [SLC2A5] (indirect effect)
  the complex of TAS1R2 + TAS1R3 -> GNAT3
  GNAT3 -> PLCB2 group (PLCB2, PLCB1, PLCB4, PLCB3)
  PLCB2 group -> Diacylglycerol
  Diacylglycerol -> PRKCB
  PRKCB -> SLC2A2 (indirect effect)

Genes:
  HK1 (118828463): hexokinase [K00844; EC 2.7.1.1]
  HKDC1 (118829452): hexokinase [K00844; EC 2.7.1.1]
  HK2 (118843394): hexokinase [K00844; EC 2.7.1.1]
  HK3 (118843921): hexokinase [K00844; EC 2.7.1.1]
  PIK3CD (118835812): phosphatidylinositol-4,5-bisphosphate 3-kinase catalytic subunit alpha/beta/delta [K00922; EC 2.7.1.153]
  PIK3CB (118838362): phosphatidylinositol-4,5-bisphosphate 3-kinase catalytic subunit alpha/beta/delta [K00922; EC 2.7.1.153]
  PIK3CA (118845776): phosphatidylinositol-4,5-bisphosphate 3-kinase catalytic subunit alpha/beta/delta [K00922; EC 2.7.1.153]
  G6PC2 (118836916): glucose-6-phosphatase [K01084; EC 3.1.3.9]
  G6PC1 (118845865): glucose-6-phosphatase [K01084; EC 3.1.3.9]
  G6PC3 (118848149): glucose-6-phosphatase [K01084; EC 3.1.3.9]
  SI (118847719): sucrase-isomaltase [K01203; EC 3.2.1.48, 3.2.1.10]
  118837034: lactase-phlorizin hydrolase [K01229; EC 3.2.1.108, 3.2.1.62]
  LCT (118839566): lactase-phlorizin hydrolase [K01229; EC 3.2.1.108, 3.2.1.62]
  FXYD2 (118840124): sodium/potassium-transporting ATPase subunit gamma (FXYD domain-containing ion transport regulator 2) [K01538]
  ATP1A3 (118838956): sodium/potassium-transporting ATPase subunit alpha [K01539; EC 7.2.2.13]
  118848815: sodium/potassium-transporting ATPase subunit alpha [K01539; EC 7.2.2.13]
  118849162: sodium/potassium-transporting ATPase subunit alpha [K01539; EC 7.2.2.13]
  ATP1A1 (118858708): sodium/potassium-transporting ATPase subunit alpha [K01539; EC 7.2.2.13]
  ATP1B1 (118845557): sodium/potassium-transporting ATPase subunit beta [K01540]
  ATP1B3 (118848840): sodium/potassium-transporting ATPase subunit beta [K01540]
  ATP1B2 (118855781): sodium/potassium-transporting ATPase subunit beta [K01540]
  PIK3R2 (118829571): phosphoinositide-3-kinase regulatory subunit alpha/beta/delta [K02649]
  118848204: phosphoinositide-3-kinase regulatory subunit alpha/beta/delta [K02649]
  PIK3R1 (118852707): phosphoinositide-3-kinase regulatory subunit alpha/beta/delta [K02649]
  AKT2 (118838525): RAC serine/threonine-protein kinase [K04456; EC 2.7.11.1]
  AKT1 (118843286): RAC serine/threonine-protein kinase [K04456; EC 2.7.11.1]
  AKT3 (118846414): RAC serine/threonine-protein kinase [K04456; EC 2.7.11.1]
  TAS1R2 (118836428): taste receptor type 1 member 2 [K04625]
  TAS1R3 (118836316): taste receptor type 1 member 3 [K04626]
  CACNA1D (118830781): voltage-dependent calcium channel L type alpha-1D [K04851]
  PLCB2 (118828622): phosphatidylinositol phospholipase C, beta [K05858; EC 3.1.4.11]
  PLCB1 (118841591): phosphatidylinositol phospholipase C, beta [K05858; EC 3.1.4.11]
  PLCB4 (118843823): phosphatidylinositol phospholipase C, beta [K05858; EC 3.1.4.11]
  PLCB3 (118853803): phosphatidylinositol phospholipase C, beta [K05858; EC 3.1.4.11]
  SLC2A2 (118846080): MFS transporter, SP family, solute carrier family 2 (facilitated glucose transporter), member 2 [K07593]
  118836301: solute carrier family 2, facilitated glucose transporter member 5-like [K08143]
  SLC37A4 (118837368): MFS transporter, OPA family, solute carrier family 37 (glycerol-6-phosphate transporter), member 4 [K08171]
  SLC5A1 (118830919): solute carrier family 5 (sodium/glucose cotransporter), member 1 [K14158]
  118847401: solute carrier family 5 (sodium/glucose cotransporter), member 1 [K14158]
  PRKCB (118831716): classical protein kinase C beta type [K19662; EC 2.7.11.13]
  GNAT3 (118851529): guanine nucleotide-binding protein G(t) subunit alpha 3 [K19729]
